Organism: Anaerobacillus alkalilacustris. Proteins placed by automatic annotation (unreviewed entries).

Other members. Genes: lspA (BKP37_12090, A0A1S2LL35)

Pathway: lipoprotein biosynthesis (signal peptide cleavage) (protein modification) in Anaerobacillus alkalilacustris.
